A KEGG organism pathway
Organism: Frigoribacterium sp. NBH87 (Prokaryotes > Bacteria > Actinomycetota > Frigoribacterium)
Genes are placed on KEGG's reference pathway by orthology. The organism may not use every step.

## Reactions
  Catechol => 2-Hydroxymuconate semialdehyde. Catechol + Oxygen <=> 2-Hydroxymuconate semialdehyde (R00816, EC 1.13.11.2). Catalysed by catechol 2,3-dioxygenase: F1C15_10700.
  3-Oxoadipyl-CoA => Succinyl-CoA + Acetyl-CoA. Succinyl-CoA + Acetyl-CoA <=> CoA + 3-Oxoadipyl-CoA (R00829, EC 2.3.1.16). Catalysed by acetyl-CoA acyltransferase: F1C15_01400.
  2-Carboxy-2,5-dihydro-5-oxofuran-2-acetate <=> 2-Oxo-2,3-dihydrofuran-5-acetate. 2-Carboxy-2,5-dihydro-5-oxofuran-2-acetate <=> 2-Oxo-2,3-dihydrofuran-5-acetate + CO2 (R03470, EC 4.1.1.44). Catalysed by 4-carboxymuconolactone decarboxylase: F1C15_03860.
  3-Oxopimeloyl-CoA => Glutaryl-CoA. 3-Oxopimeloyl-CoA + CoA <=> Glutaryl-CoA + Acetyl-CoA (R05586, EC 2.3.1.16). Catalysed by acetyl-CoA acyltransferase: F1C15_01400.
  Glutaryl-CoA => Crotonoyl-CoA. Glutaryl-CoA + Electron-transferring flavoprotein <=> Crotonoyl-CoA + Reduced electron-transferring flavoprotein + CO2 (R02488, EC 1.3.8.6). Catalysed by glutaryl-CoA dehydrogenase: F1C15_14225.
  Acetoacetyl-CoA => Acetyl-CoA. 2 Acetyl-CoA <=> CoA + Acetoacetyl-CoA (R00238, EC 2.3.1.16). Catalysed by acetyl-CoA acyltransferase: F1C15_01400.
  3-Sulfocatechol => 2-Hydroxymuconate. 3-Sulfocatechol + Oxygen + H2O <=> 2-Hydroxymuconate + Sulfite (R07795, EC 1.13.11.2). Catalysed by catechol 2,3-dioxygenase: F1C15_10700.

Name of this pathway: Benzoate degradation - Frigoribacterium sp. NBH87
KEGG pathway frn00362
Class: Metabolism > Xenobiotics biodegradation and metabolism
